# Biosynthesis of vancomycin group antibiotics - Okeanomitos corallinicola
KEGG pathway ocf01055
Organism: Okeanomitos corallinicola (Prokaryotes > Bacteria > Cyanobacteriota > Okeanomitos)
Genes are placed on KEGG's reference pathway by orthology. The organism may not use every step.
Only part of this genome's gene assignments is listed here.
Class: Metabolism > Metabolism of terpenoids and polyketides

## Reactions
* dTDP-glucose => dTDP-4-oxo-6-deoxy-D-glucose. dTDP-glucose <=> dTDP-4-oxo-6-deoxy-D-glucose + H2O (R06513, EC 4.2.1.46). Catalysed by dTDP-glucose 4,6-dehydratase: rfbB (WJM97_00950).
